Organism: Kytococcus schroeteri. Proteins placed by automatic annotation (unreviewed entries).

Sub-pathway: menaquinol from 1,4-dihydroxy-2-naphthoate
Step 1 of 2: 1,4-dihydroxy-2-naphthoate polyprenyltransferase (EC 2.5.1.74). Genes: menA (CYJ76_03510, A0A2I1PBX8)
  an all-trans-polyprenyl diphosphate + 1,4-dihydroxy-2-naphthoate + H(+) = a 2-demethylmenaquinol + CO2 + diphosphate [RHEA:26478]
Step 2 of 2: demethylmenaquinone methyltransferase (EC 2.1.1.163). Genes: menG (CYJ76_02975, A0A2I1PCC2)
  a 2-demethylmenaquinol + S-adenosyl-L-methionine = a menaquinol + S-adenosyl-L-homocysteine + H(+) [RHEA:42640]

Not placed at a step:
Member: o-succinylbenzoate synthase (EC 4.2.1.113). Genes: menC (CYJ76_07915, A0A2I1P9P5)
  (1R,6R)-6-hydroxy-2-succinyl-cyclohexa-2,4-diene-1-carboxylate = 2-succinylbenzoate + H2O [RHEA:10196]
Member: 2-succinyl-5-enolpyruvyl-6-hydroxy-3-cyclohexene-1-carboxylic-acid synthase (EC 2.2.1.9). Genes: menD (CYJ76_02965, A0A2I1PCC0)
  isochorismate + 2-oxoglutarate + H(+) = 5-enolpyruvoyl-6-hydroxy-2-succinyl-cyclohex-3-ene-1-carboxylate + CO2 [RHEA:25593]
Member: 1,4-dihydroxy-2-naphthoyl-CoA synthase (EC 4.1.3.36). Genes: menB (CYJ76_03485, A0A2I1PBY1)
  2-succinylbenzoyl-CoA + H(+) = 1,4-dihydroxy-2-naphthoyl-CoA + H2O [RHEA:26562]

Pathway: menaquinone biosynthesis (quinol/quinone metabolism) in Kytococcus schroeteri.
